Organism: Halalkalibacterium halodurans C-125. Proteins placed by automatic annotation (unreviewed entries).

Sub-pathway: L-ornithine and urea from L-arginine
Step 1 of 1: arginase (EC 3.5.3.1). Genes: BH3948 (Q9K5Y7), rocF (Q9K8M2)
  L-arginine + H2O = urea + L-ornithine [RHEA:20569]

Pathway: urea cycle (nitrogen metabolism) in Halalkalibacterium halodurans C-125.
